Lj0g3v0291209 targets (part 2 of 2)
Lotus japonicus, PlantRegMap

Method: promoter scan with the factor's binding motif, no further support

Genes with the motif in their promoter, continued:
Lj0g3v0213829, Lj1g3v2184150, Lj4g3v1107410, Lj4g3v2400740, Lj0g3v0108469, Lj5g3v1484570, Lj3g3v2054310, Lj0g3v0268699, Lj1g3v0364140, Lj2g3v0661500, Lj1g3v1479310, Lj5g3v0844490, Lj4g3v1335200, Lj3g3v2723860, Lj2g3v0264290, Lj0g3v0047309, Lj0g3v0105199, Lj0g3v0233999, Lj0g3v0120319, Lj0g3v0288219, Lj1g3v4382270, Lj6g3v1491440, Lj0g3v0048639, Lj2g3v2843700, Lj4g3v2021680,
Lj4g3v1785970, Lj0g3v0224609, Lj1g3v1442810, Lj6g3v0003330, Lj1g3v4047160, Lj3g3v0200860, Lj4g3v1399980, Lj1g3v1720160, Lj0g3v0079109, Lj2g3v3059740, Lj1g3v0579680, Lj6g3v1951770, Lj2g3v0621080, Lj4g3v0338500, Lj1g3v0364150, Lj3g3v2318240, Lj2g3v2414780, Lj0g3v0245379, Lj4g3v0668200, Lj4g3v2363080, Lj5g3v1999200, Lj3g3v0685970, Lj2g3v2772370, Lj1g3v3022260, Lj5g3v0724410,
Lj2g3v0911980, Lj3g3v0786220, Lj0g3v0175179, Lj1g3v4728920, Lj1g3v3329980, Lj6g3v1078490, Lj0g3v0199029, Lj3g3v1113310, Lj1g3v4590690, Lj2g3v1226720, Lj0g3v0156279, Lj3g3v2427430, Lj4g3v2253570, Lj0g3v0039469, Lj1g3v1967320, Lj0g3v0190849, Lj5g3v2045160, Lj0g3v0062549, Lj6g3v0524090, Lj0g3v0251449, Lj4g3v2754230, Lj3g3v0140660, Lj2g3v2904710, Lj0g3v0134739, Lj4g3v2284990,
Lj3g3v0821030, Lj1g3v2883930, Lj0g3v0188669, Lj0g3v0205799, Lj1g3v2629790, Lj1g3v2416620, Lj3g3v1113340, Lj0g3v0014419, Lj4g3v1614790, Lj0g3v0194819, Lj0g3v0266609, Lj3g3v1075100, Lj6g3v0857750, Lj0g3v0202679, Lj1g3v3354430, Lj0g3v0258249, Lj4g3v2641090, Lj1g3v1207770, Lj2g3v1987520, Lj4g3v1560470, Lj6g3v1693740, Lj4g3v1614530, Lj5g3v0586670, Lj6g3v1412750, Lj0g3v0085839,
Lj1g3v3646610, Lj1g3v4931410, Lj1g3v3137690, Lj0g3v0081429, Lj0g3v0157689, Lj6g3v1093610, Lj0g3v0129309, Lj1g3v3902970, Lj4g3v2283970, Lj3g3v0139490, Lj5g3v0035500, Lj1g3v2461220, Lj2g3v1985420, Lj4g3v2578220, Lj0g3v0140659, Lj0g3v0231169, Lj0g3v0068799, Lj4g3v3016310, Lj3g3v2921030, Lj0g3v0125439, Lj2g3v3337810, Lj3g3v1378000, Lj0g3v0264459, Lj5g3v0108650, Lj3g3v3131870,
Lj5g3v0433500, Lj0g3v0073579, Lj1g3v1841200, Lj1g3v2172860, Lj6g3v0854520, Lj3g3v1428120, Lj1g3v2580790, Lj0g3v0013689, Lj2g3v1014560, Lj3g3v3678780, Lj2g3v1352610, Lj2g3v2125870, Lj0g3v0013429, Lj2g3v3318730, Lj6g3v1708450, Lj0g3v0246249, Lj5g3v2045750, Lj6g3v0365870, Lj0g3v0234649, Lj4g3v1560480, Lj0g3v0176079, Lj5g3v0878260, Lj4g3v2172960, Lj0g3v0288489, Lj3g3v1778770,
Lj1g3v4483830, Lj4g3v1586970, Lj3g3v0965870, Lj1g3v2596960, Lj1g3v1787880, Lj2g3v2147220, Lj5g3v0976240, Lj0g3v0124149, Lj1g3v4317490, Lj1g3v4058680, Lj2g3v0533700, Lj2g3v1080710, Lj0g3v0189079, Lj5g3v0868290, Lj1g3v0178870, Lj4g3v0510040, Lj2g3v3019690, Lj0g3v0120919, Lj5g3v1774850, Lj1g3v4955000, Lj0g3v0103039, Ljchlorog3v0000320, Lj0g3v0138719, Lj3g3v2027370, Lj0g3v0010139,
Lj0g3v0059479, Lj3g3v1592700, Lj0g3v0024959, Lj1g3v4691500, Lj0g3v0158929, Lj4g3v2436040, Lj0g3v0000289, Lj0g3v0122779, Lj0g3v0064959, Lj0g3v0204819, Lj1g3v4315310, Lj2g3v0661450, Lj5g3v2258560, Lj4g3v1166610, Lj6g3v1949720, Lj0g3v0087989, Lj5g3v0642770, Lj0g3v0079309, Lj0g3v0021199, Lj0g3v0142169, Lj0g3v0279839, Lj1g3v0705420, Lj0g3v0224599, Lj0g3v0241149, Lj2g3v3057350,
Lj1g3v1526170, Lj0g3v0233509, Lj4g3v2630960, Lj0g3v0040459, Lj3g3v0821160, Lj0g3v0156289, Lj2g3v1068720, Lj0g3v0240449, Lj3g3v2172730, Lj0g3v0059469, Lj0g3v0173669, Lj6g3v2204850, Lj0g3v0012909, Lj0g3v0200269, Lj1g3v0841190, Lj3g3v3639950, Lj5g3v1531150, Lj1g3v0806450, Lj0g3v0111819, Lj0g3v0237609, Lj5g3v0508070, Lj0g3v0081499, Lj3g3v2185890, Lj1g3v2156620, Lj0g3v0153749,
Lj0g3v0156499, Lj4g3v2400590, Lj6g3v2270990, Lj1g3v4317690, Lj4g3v1329290, Lj0g3v0123329, Lj3g3v2707750, Lj6g3v0727800, Lj0g3v0049389, Lj0g3v0282609, Lj0g3v0014359, Lj1g3v3903040, Lj6g3v2272140, Lj3g3v1970100, Lj5g3v1864550, Lj3g3v1617190, Lj5g3v1794680, Lj1g3v1686770, Lj5g3v1853010, Lj4g3v2378390, Lj0g3v0045209, Lj3g3v3374620, Lj4g3v1881790, Lj1g3v1386480, Lj0g3v0286559,
Lj1g3v4564910, Lj3g3v0235180, Lj0g3v0227079, Lj2g3v2610960, Lj3g3v0338960, Lj1g3v4647660, Lj6g3v0937010, Lj0g3v0229029, Lj0g3v0285969, Lj0g3v0090249, Lj5g3v0998850, Lj3g3v2400830, Lj2g3v3337770, Lj2g3v0178230, Lj2g3v3127960, Lj6g3v0792040, Lj5g3v2242480, Lj1g3v0898710, Lj1g3v4027080, Lj2g3v1014190, Lj1g3v2535020, Lj0g3v0264249, Lj5g3v1355070, Lj1g3v2471300, Lj0g3v0133099,
Lj1g3v3116570, Lj6g3v1463970, Lj0g3v0016819, Lj3g3v2027450, Lj0g3v0143299, Lj0g3v0082779, Lj6g3v0925650, Lj1g3v3834070, Lj0g3v0198889, Lj0g3v0116409, Lj4g3v1881800, Lj0g3v0217619, Lj3g3v0730230, Lj4g3v2692450, Lj1g3v2125950, Lj0g3v0066239, Lj0g3v0259339, Lj2g3v1370300, Lj6g3v2017410, Lj5g3v1915210, Lj0g3v0078489, Lj4g3v2120430, Lj0g3v0121809, Lj0g3v0225609, Lj3g3v3225370,
Lj0g3v0260279, Lj6g3v1887840, Lj5g3v2045210, Lj1g3v1289200, Lj3g3v3248370, Lj0g3v0070319, Lj5g3v0528880, Lj1g3v0409030, Lj6g3v1559380, Lj1g3v2063230, Lj0g3v0172559, Lj0g3v0067219, Lj2g3v0922620, Lj4g3v2001940, Lj1g3v4360100, Lj4g3v3114970, Lj0g3v0137879, Lj4g3v0620140, Lj1g3v4918670, Lj0g3v0200899, Lj6g3v1931730, Lj2g3v3339490, Lj0g3v0126189, Lj0g3v0273879, Lj5g3v0805250,
Lj0g3v0242809, Lj4g3v0109380, Lj1g3v1560120, Lj2g3v2676960, Lj4g3v1166630, Lj0g3v0117979, Lj0g3v0065649, Lj0g3v0140719, Lj4g3v1388980, Lj2g3v0813060, Lj0g3v0258639, Lj0g3v0238509, Lj2g3v1520910, Lj4g3v0120280, Lj3g3v0276870, Lj1g3v1820990, Lj5g3v2262800, Lj4g3v3114960, Lj0g3v0147069, Lj0g3v0159349, Lj4g3v1812480, Lj1g3v1479630, Lj6g3v1463930, Lj0g3v0117209, Lj2g3v2736530,
Lj5g3v0422370, Lj0g3v0163549, Lj0g3v0038299, Lj5g3v1176870, Lj1g3v1943860, Lj0g3v0136359, Lj4g3v2468310, Lj1g3v3979420, Lj0g3v0216959, Lj4g3v3111710, Lj1g3v3329270, Lj6g3v0938180, Lj1g3v1183520, Lj0g3v0149799, Lj1g3v2776600, Lj0g3v0012889, Lj5g3v0080910, Lj0g3v0175339, Lj0g3v0172479, Lj2g3v3339510, Lj1g3v1290330, Lj2g3v3007410, Lj4g3v1154490, Lj5g3v1015170, Lj2g3v0914940,
Lj6g3v1984490, Lj0g3v0231889, Lj0g3v0282749, Lj5g3v0108640, Lj2g3v1155670, Lj0g3v0035879, Lj1g3v2092150, Lj0g3v0060819, Lj0g3v0162599, Lj0g3v0049049, Lj2g3v1984550, Lj0g3v0056389, Lj5g3v1206560, Lj3g3v2576320, Lj0g3v0011239, Lj0g3v0082799, Lj0g3v0160049, Lj1g3v3234470, Lj0g3v0057579, Lj1g3v1648800, Lj0g3v0049709, Lj1g3v2125960, Lj1g3v1374560, Lj1g3v2582330, Lj0g3v0282789,
Lj0g3v0208649, Lj0g3v0119759, Lj0g3v0055939, Lj0g3v0230689, Lj1g3v1207740, Lj2g3v1536300, Lj5g3v0109880, Lj0g3v0145329, Lj0g3v0248379, Lj6g3v0609650, Lj3g3v0290420, Lj0g3v0090009, Lj1g3v4763880, Lj2g3v1728940, Lj2g3v1925700, Lj0g3v0250979, Lj6g3v1629780, Lj3g3v0965770, Lj0g3v0260699, Lj2g3v3339080, Lj6g3v2218400, Lj1g3v4528480, Lj0g3v0101959, Lj1g3v4779470, Lj1g3v0114260,
Lj5g3v0614280, Lj1g3v3381020, Lj0g3v0131459, Lj1g3v1625450, Lj4g3v1477230, Lj0g3v0054579, Lj0g3v0279009, Lj3g3v0478150, Lj4g3v1474140, Lj5g3v1670370, Lj4g3v0985730, Lj4g3v2962350, Lj6g3v1318560, Lj0g3v0235979, Lj0g3v0156269, Lj4g3v2539220, Lj2g3v3319110, Lj1g3v0415370, Lj1g3v3077220, Lj1g3v3438920, Lj0g3v0217399, Lj5g3v1913890, Lj1g3v0268770, Lj1g3v2980360, Lj3g3v2466470,
Lj1g3v4226770, Lj1g3v3716270, Lj5g3v0616110, Lj1g3v1967260, Lj1g3v1967310, Lj6g3v1904470, Lj2g3v0911830, Lj4g3v0336290, Lj2g3v3007490, Lj4g3v0445380, Lj6g3v1303010, Lj1g3v0411530, Lj0g3v0274849, Lj0g3v0014069, Lj1g3v4764680, Lj5g3v0670570, Lj6g3v1314080, Lj0g3v0086439, Lj0g3v0230909, Lj0g3v0107699, Lj0g3v0085509, Lj1g3v5021040, Lj3g3v0681720, Lj2g3v2051160, Lj4g3v2951290,
Lj2g3v1068470, Lj6g3v0669980, Lj5g3v0473720, Lj5g3v2028360, Lj5g3v0108320, Lj3g3v3650360, Ljchlorog3v0000350, Lj0g3v0013759, Lj1g3v2611510, Lj3g3v1133710, Lj5g3v1697750, Lj0g3v0111709, Lj5g3v0294910, Lj0g3v0211889, Lj4g3v0987790, Lj5g3v1548970, Lj2g3v3058520, Lj3g3v2284460, Lj1g3v4692940, Lj4g3v2604450, Lj0g3v0246949, Lj1g3v2625900, Lj0g3v0280339, Lj1g3v1648920, Lj6g3v1078590,
Lj4g3v1223800, Lj0g3v0001499, Lj2g3v1574140, Lj0g3v0185489, Lj4g3v0445460, Lj0g3v0058109, Lj6g3v1028530, Lj4g3v2949850, Lj3g3v3640210, Lj0g3v0033179, Lj0g3v0125849, Lj6g3v2218480, Lj1g3v1454060, Lj1g3v0117760, Lj6g3v0925910, Lj0g3v0045639, Lj0g3v0217389, Lj2g3v0675870, Lj0g3v0227209, Lj0g3v0016549, Lj4g3v2400790, Lj0g3v0150799, Lj0g3v0193149, Lj0g3v0013279, Lj5g3v0998610,
Lj3g3v1340580, Lj1g3v0203190, Lj1g3v4590990, Lj2g3v1068590, Lj1g3v2358990, Lj1g3v3809440, Lj0g3v0173579, Lj0g3v0168349, Lj1g3v0426440, Lj6g3v2019710, Lj4g3v1335050, Lj1g3v4931110, Lj0g3v0142769, Lj4g3v2977930, Lj0g3v0129479, Lj3g3v0514060, Lj4g3v1073590, Lj0g3v0177199, Lj0g3v0122969, Lj3g3v1476880, Lj6g3v1931500, Lj0g3v0075399, Lj2g3v1757180, Lj0g3v0009229, Lj1g3v0785940,
Lj0g3v0160149, Lj0g3v0148669, Lj1g3v0984440, Lj1g3v0416150, Lj1g3v4059170, Lj0g3v0228169, Lj0g3v0215789, Lj0g3v0080679, Lj0g3v0034279, Lj1g3v2807750, Lj6g3v1753130, Lj6g3v0524100, Lj4g3v2846260, Lj6g3v2168620, Lj1g3v3330410, Lj0g3v0104319, Lj0g3v0270229, Lj0g3v0243949, Lj0g3v0107449, Lj0g3v0090849, Lj6g3v0026660, Lj3g3v0427300, Lj0g3v0004899, Lj6g3v1089070, Lj1g3v2415470,
Lj2g3v1989160, Lj4g3v2604460, Lj2g3v1600980, Lj2g3v0621610, Lj4g3v2728220, Lj0g3v0094979, Lj5g3v0539760, Lj0g3v0126239, Lj0g3v0266369, Lj3g3v2900790, Lj3g3v3338290, Lj5g3v1073720, Lj0g3v0058809, Lj0g3v0108819, Lj1g3v2253690, Lj0g3v0106149, Lj2g3v1828760, Lj1g3v5062780, Lj2g3v0039170, Lj3g3v1132680, Lj4g3v1983600, Lj1g3v3975830, Lj5g3v2032920, Lj5g3v0586530, Lj0g3v0214929,
Lj6g3v1137450, Lj3g3v0422700, Lj3g3v0235170, Lj2g3v3021750, Lj1g3v3704890, Lj3g3v3440310, Lj0g3v0035889, Lj1g3v1035300, Lj1g3v2996650, Lj1g3v0269150, Lj2g3v1108470, Lj0g3v0000849, Lj0g3v0250229, Lj4g3v1736110, Lj3g3v1102860, Lj2g3v2002270, Lj4g3v1037590, Lj0g3v0279729, Lj0g3v0151849, Lj0g3v0018649, Lj3g3v3337470, Lj0g3v0183899, Lj2g3v0435590, Lj0g3v0093789, Lj4g3v0655910,
Lj4g3v1562750, Lj1g3v2296340, Lj6g3v1444530, Lj4g3v2691770, Lj1g3v3835690, Lj2g3v1109510, Lj0g3v0016119, Lj0g3v0011279, Lj3g3v0807630, Lj1g3v4433150, Lj5g3v1174480, Lj1g3v2374820, Lj0g3v0033289, Lj3g3v3155150, Lj0g3v0284739, Lj1g3v2249550, Lj3g3v1145900, Lj3g3v0948270, Lj2g3v2102990, Lj4g3v0120400, Lj6g3v1879950, Lj0g3v0000869, Lj0g3v0046019, Lj0g3v0037079, Lj4g3v2133960,
Lj2g3v0934150, Lj3g3v1339070, Lj1g3v5038170, Lj0g3v0071619, Lj1g3v3868590, Lj4g3v3114530, Lj1g3v2372360, Lj0g3v0039309, Lj1g3v3668820, Lj4g3v1881140, Lj1g3v0409020, Lj0g3v0186299, Lj0g3v0151129, Lj1g3v3105120, Lj0g3v0275519, Lj0g3v0170629, Lj4g3v2630970, Lj1g3v0364090, Lj1g3v4081810, Lj1g3v4083180, Lj6g3v1382400, Lj3g3v2721430, Lj6g3v1880390, Lj6g3v2045710, Lj3g3v0742530,
Lj5g3v1839400, Lj0g3v0049329, Lj5g3v1697740, Lj0g3v0097999, Lj0g3v0253719, Lj2g3v2585500, Lj0g3v0172339, Lj0g3v0223359, Lj3g3v2923200, Lj5g3v1774590, Lj5g3v2245910, Lj5g3v0615920, Lj4g3v1345780, Lj5g3v1864530, Lj0g3v0151179, Lj6g3v1753030, Lj0g3v0025009, Lj3g3v0821090, Lj1g3v3267770, Lj0g3v0021039, Lj6g3v0647570, Lj1g3v1798710, Lj0g3v0187179, Lj3g3v0548530, Lj4g3v0073710,
Lj1g3v1932820, Lj0g3v0141909, Lj4g3v3081710, Lj1g3v1821020, Lj0g3v0285609, Lj0g3v0162759, Lj3g3v3599480, Lj2g3v2855980, Lj5g3v2257200, Lj0g3v0020109, Lj5g3v2297870, Lj0g3v0261829, Lj0g3v0076849, Lj2g3v0659270, Lj1g3v2432910, Lj0g3v0173759, Lj2g3v0205660, Lj0g3v0110379, Lj0g3v0062059, Lj4g3v0816840, Lj0g3v0090829, Lj2g3v0866660, Lj0g3v0198649, Lj3g3v0663830, Lj0g3v0122299,
Lj3g3v2478840, Lj0g3v0101949, Lj0g3v0272239, Lj0g3v0239159, Lj0g3v0169079, Lj6g3v1065700, Lj4g3v0575710, Lj4g3v2018270, Lj0g3v0071259, Lj4g3v2524970, Lj3g3v0824800, Lj3g3v1061180, Lj2g3v1069140, Lj1g3v2063080, Lj2g3v1989060, Lj0g3v0105589, Lj3g3v0429390, Lj1g3v0415320, Lj5g3v0614250, Lj5g3v1206640, Lj0g3v0056349, Lj0g3v0287679, Lj4g3v0001110, Lj0g3v0087759, Lj3g3v3338560,
Lj2g3v2087730, Lj0g3v0093019, Lj2g3v0178220, Lj1g3v3917980, Lj2g3v0824800, Lj0g3v0221099, Lj4g3v3015190, Lj1g3v2126070, Lj2g3v1984540, Lj1g3v3580630, Lj1g3v3646360, Lj1g3v1615300, Lj3g3v3054560, Lj0g3v0171049, Lj4g3v0462650, Lj4g3v1328830, Lj4g3v3095020, Lj6g3v2192080, Lj4g3v0286250, Lj0g3v0069309, Lj0g3v0214579, Lj0g3v0109899, Lj4g3v2227930, Lj6g3v1764530, Lj3g3v1993750,
Lj4g3v1291640, Lj0g3v0032149, Lj0g3v0042019, Lj5g3v1531140, Lj4g3v3002700, Lj1g3v4692930, Lj3g3v1810490, Lj0g3v0246109, Lj1g3v0682810, Lj2g3v1024070, Lj0g3v0049879, Lj4g3v2604670, Lj1g3v4875670, Lj2g3v3303520, Lj2g3v0621090, Lj5g3v1692580, Lj0g3v0039449, Lj0g3v0054569, Lj3g3v0313150, Lj0g3v0072799, Lj0g3v0067569, Lj4g3v2846200, Lj3g3v2809340, Lj0g3v0131849, Lj5g3v1627880,
Lj3g3v3085640, Lj1g3v4528670, Lj0g3v0156169, Lj6g3v1093460, Lj0g3v0288449, Lj3g3v2921010, Lj6g3v0933390, Lj5g3v1949710, Lj3g3v2235770, Lj4g3v0668270, Lj6g3v0365880, Lj0g3v0083419, Lj0g3v0041079, Lj1g3v0682850.5, Lj0g3v0168809, Lj0g3v0251049, Lj2g3v2794480, Lj3g3v3189700, Lj0g3v0088649, Lj5g3v1015190, Lj0g3v0110289, Lj1g3v3443750, Lj0g3v0186249, Lj1g3v3558160, Lj3g3v2318090,
Lj1g3v4483820, Lj0g3v0121579, Lj0g3v0067689, Lj1g3v1989460, Lj0g3v0007419, Lj0g3v0204269, Lj4g3v1202210, Lj5g3v1853320, Lj0g3v0197429, Lj0g3v0123099, Lj0g3v0108749, Lj0g3v0212129, Lj1g3v1560130, Lj4g3v1273910, Lj0g3v0079279, Lj0g3v0217369, Lj0g3v0204749, Lj3g3v2660970, Lj0g3v0191909, Lj1g3v1479440, Lj0g3v0258519, Lj3g3v1314880, Lj5g3v0868340, Lj1g3v5034710, Lj0g3v0093729,
Lj3g3v1010910, Lj0g3v0250959, Lj2g3v1980770, Lj4g3v1335110, Lj5g3v0841030, Lj3g3v2532320, Lj0g3v0072469, Lj5g3v0186680, Lj5g3v1773550, Lj2g3v1267230, Lj3g3v2887030, Lj4g3v1635320, Lj1g3v3975710, Lj0g3v0072079, Lj1g3v2376920, Lj2g3v1728860, Lj0g3v0219469, Lj1g3v4340040, Lj3g3v2095960, Lj0g3v0195859, Lj5g3v2240930, Lj2g3v1415290, Lj0g3v0287329, Lj2g3v1055960, Lj2g3v2183140,
Lj1g3v2896230, Lj0g3v0084199, Lj0g3v0058269, Lj0g3v0271679, Lj0g3v0202269, Lj6g3v1392510, Lj5g3v2045660, Lj0g3v0260219, Lj3g3v0461090, Lj3g3v3639550, Lj0g3v0092889, Lj1g3v3962430, Lj5g3v1792280, Lj5g3v0616120, Lj0g3v0101549, Lj1g3v3846890, Lj4g3v1388990, Lj0g3v0191779, Lj1g3v0112910, Lj0g3v0113569, Lj2g3v3335040, Lj2g3v3245750, Lj4g3v1896690, Lj1g3v3023740, Lj6g3v1177310,
Lj6g3v0920260, Lj3g3v3376280, Lj5g3v1358280, Lj2g3v1981890, Lj3g3v1089420, Lj1g3v1818790, Lj1g3v3183520, Lj0g3v0045529, Lj0g3v0203089, Lj0g3v0244999, Lj2g3v2099820, Lj1g3v3641820, Lj3g3v2902980, Lj0g3v0176089, Lj1g3v0050880, Lj0g3v0270659, Lj1g3v1079220, Lj0g3v0144409, Lj4g3v1599280, Lj0g3v0057129, Lj0g3v0110059, Lj6g3v1382250, Lj2g3v0911690, Lj3g3v3386540, Lj0g3v0284439,
Lj4g3v1972060, Lj0g3v0226579, Lj1g3v4192290, Lj3g3v0030630, Lj4g3v2754150, Lj6g3v1720570, Lj3g3v1411770, Lj0g3v0066779, Lj5g3v2239750, Lj4g3v0575500, Lj0g3v0177689, Lj0g3v0223809, Lj0g3v0126219, Lj3g3v1739300, Lj3g3v0461750, Lj1g3v3834380, Lj0g3v0061259, Lj5g3v0626550, Lj3g3v0821250, Lj5g3v0107110, Lj0g3v0008699, Lj5g3v0875600, Lj2g3v1014260, Lj0g3v0095229, Lj2g3v1849260,
Lj3g3v2427550, Lj3g3v3440330, Lj3g3v0397410, Lj2g3v2571120, Lj0g3v0284199, Lj0g3v0225639, Lj4g3v2120400, Lj5g3v2133750, Lj0g3v0236339, Lj5g3v0308800, Lj2g3v2661770, Lj0g3v0141849, Lj5g3v0976270, Lj0g3v0181139, Lj5g3v2302920, Lj1g3v3116410, Lj0g3v0135859, Lj1g3v0969960, Lj0g3v0180899, Lj4g3v2605850, Lj0g3v0005939, Lj6g3v0028760, Lj0g3v0014959, Lj2g3v0039180, Lj1g3v4765240,
Lj0g3v0142459, Lj1g3v5020880, Lj5g3v1697500, Lj0g3v0273119, Lj2g3v2904730, Lj3g3v0950900, Lj5g3v1699130, Lj1g3v2095660, Lj6g3v1513530, Lj3g3v0740470, Lj1g3v3975010, Lj3g3v3261420, Lj2g3v0039370, Lj0g3v0110619, Lj6g3v0920680, Lj0g3v0262819, Lj0g3v0196479, Lj3g3v0619300, Lj0g3v0188449, Lj0g3v0078989, Lj1g3v3137760, Lj5g3v1495690, Lj0g3v0135329, Lj0g3v0152899, Lj1g3v2611320,
Lj4g3v3113390, Lj1g3v4717310, Lj0g3v0266879, Lj6g3v2218490, Lj6g3v1966930, Lj1g3v3943560, Lj2g3v1988780, Lj5g3v2240920, Lj1g3v2162750, Lj4g3v2172720, Lj0g3v0237779, Lj2g3v1497180, Lj0g3v0177959, Lj2g3v1439670, Lj0g3v0068909, Lj0g3v0180799, Lj3g3v0821100, Lj0g3v0115339, Lj0g3v0053959, Lj0g3v0258569, Lj1g3v0410140, Lj4g3v0244000, Lj0g3v0173289, Lj3g3v1378150, Lj0g3v0131479,
Lj2g3v0571450, Lj4g3v0680890, Lj4g3v0901360, Lj5g3v1807010, Lj4g3v0620300, Lj0g3v0210949, Lj0g3v0155109, Lj4g3v2605870, Lj3g3v0612680, Lj0g3v0078099, Lj1g3v4954990, Lj3g3v2901830, Lj4g3v0462700, Lj0g3v0245369, Lj2g3v0866680, Lj0g3v0143289, Lj2g3v0636070, Lj3g3v3500220, Lj4g3v1687560, Lj0g3v0073759, Lj5g3v0391490, Lj3g3v2038710, Lj0g3v0212349, Lj0g3v0276639, Lj0g3v0234549,
Lj3g3v2318030, Lj3g3v2212500, Lj0g3v0085599, Lj0g3v0189959, Lj0g3v0043089, Lj2g3v1415410, Lj0g3v0220879, Lj3g3v2838530, Lj1g3v0411300, Lj2g3v3335060, Lj0g3v0112189, Lj0g3v0256139, Lj1g3v3329250, Lj5g3v2027260, Lj0g3v0277259, Lj0g3v0041269, Lj6g3v1392620, Lj3g3v0258370, Lj0g3v0040809, Lj2g3v1068600, Lj2g3v0571690, Lj0g3v0082449, Lj3g3v0463550, Lj1g3v2251600, Lj4g3v1576000,
Lj2g3v3106300, Lj0g3v0272269, Lj1g3v1821010, Lj3g3v0428420, Lj5g3v0642790, Lj4g3v0485440, Lj5g3v2100780, Lj1g3v4289020, Lj2g3v2088250, Lj0g3v0011999, Lj1g3v3404290, Lj3g3v3375930, Lj0g3v0201429, Lj1g3v1362110, Lj1g3v2938550, Lj3g3v2851340, Lj0g3v0107759, Lj3g3v0339160, Lj3g3v2250350, Lj5g3v2112280, Lj2g3v0661710, Lj0g3v0063479, Lj4g3v1273950, Lj6g3v1880080, Lj0g3v0103439,
Lj0g3v0085879, Lj0g3v0160889, Lj0g3v0078349, Lj1g3v4446990, Lj2g3v1373360, Lj0g3v0043609, Lj2g3v1339030, Lj6g3v1753290.3, Lj5g3v2030890, Lj5g3v0805300, Lj5g3v0322430, Lj6g3v1150730, Lj0g3v0022739, Lj6g3v0408370, Lj6g3v1187550, Lj2g3v2125550, Lj4g3v1316260, Lj5g3v1303310, Lj3g3v3776570, Lj5g3v1873090, Lj0g3v0227089, Lj0g3v0282509, Lj0g3v0108489, Lj1g3v1931320, Lj0g3v0093129,
Lj4g3v0445390, Lj1g3v3580380, Lj6g3v2158590, Lj3g3v2505200, Lj0g3v0246559, Lj0g3v0065479, Lj0g3v0132819, Lj4g3v1425340, Lj0g3v0106619, Lj2g3v0039200, Lj6g3v1618150, Lj0g3v0015749, Lj3g3v0743580, Lj1g3v3834100, Lj6g3v1604040, Lj2g3v1732360, Lj2g3v3059730, Lj1g3v2627390, Lj0g3v0046049, Lj2g3v3085490, Lj3g3v2096020, Lj5g3v0308390, Lj4g3v0210340, Lj0g3v0188799, Lj0g3v0154039,
Lj6g3v1077380, Lj6g3v1915930, Lj1g3v3023910, Lj1g3v4215500, Lj1g3v1399260, Lj3g3v1089450, Lj3g3v2921060, Lj6g3v0925880, Lj4g3v1893130, Lj3g3v1776510, Lj1g3v4405460, Lj6g3v1333100, Lj0g3v0055959, Lj0g3v0011289, Lj4g3v2858440, Lj2g3v0632740, Lj3g3v0824590, Lj0g3v0133219, Lj3g3v0618100, Lj3g3v1048890, Lj1g3v1290310, Lj4g3v3113810, Lj3g3v2096010, Lj4g3v2000910, Lj0g3v0154809,
Lj0g3v0159059, Lj0g3v0000889, Lj4g3v1389200, Lj2g3v1415150, Lj3g3v3337990, Lj1g3v2580800, Lj5g3v1208090, Lj0g3v0059169, Lj0g3v0122979, Lj1g3v3207820, Lj0g3v0196499, Lj0g3v0220719, Lj6g3v1752820, Lj1g3v3218100, Lj1g3v2216440, Lj2g3v2017570, Lj3g3v0599580, Lj3g3v2822220, Lj6g3v1604000, Lj5g3v1697410, Lj1g3v4834120, Lj1g3v0099450, Lj5g3v0308340, Lj0g3v0085659, Lj0g3v0109989,
Lj0g3v0283149, Lj6g3v0339620, Lj1g3v2100380, Lj1g3v5021110, Lj3g3v2097080, Lj0g3v0034289, Lj4g3v0878860, Lj0g3v0166209, Lj0g3v0096509, Lj0g3v0119089, Lj0g3v0172879, Lj3g3v3430140, Lj0g3v0101689, Lj6g3v2192350, Lj2g3v0798830, Lj1g3v1078890, Lj2g3v3055270, Lj1g3v1786390, Lj0g3v0276329, Lj0g3v0155239, Lj3g3v0040850, Lj0g3v0059719, Lj6g3v1050180, Lj0g3v0285589, Lj2g3v0932700,
Lj0g3v0160699, Lj0g3v0101439, Lj0g3v0002399, Lj2g3v1734660, Lj5g3v2237640, Lj3g3v3513480, Lj3g3v0965780, Lj1g3v3975900, Lj1g3v3368880, Lj6g3v1708470, Lj0g3v0257059, Lj1g3v2627580, Lj2g3v2173020, Lj0g3v0234499, Lj0g3v0009679, Lj2g3v1644360, Lj0g3v0259479, Lj2g3v1989080, Lj3g3v2330870, Lj1g3v0052510, Lj0g3v0004799, Lj0g3v0283619, Lj0g3v0072279, Lj4g3v0985750, Ljchlorog3v0000440,
Lj3g3v2704590, Lj3g3v3430130, Lj0g3v0180699, Lj0g3v0067559, Lj3g3v2928430, Lj1g3v3642110, Lj2g3v1659230, Lj1g3v4931580, Lj3g3v3737680, Lj0g3v0113349, Lj4g3v0524590, Lj4g3v1524880, Lj6g3v0896480, Lj5g3v2045670, Lj2g3v0911760, Lj0g3v0050029, Lj4g3v2882010, Lj0g3v0188329, Lj1g3v1676630, Lj0g3v0105249, Lj1g3v2631950, Lj0g3v0163399, Lj5g3v1223650, Lj5g3v2045770, Lj0g3v0194629,
Lj2g3v0661440, Lj0g3v0107149, Lj0g3v0206929, Lj0g3v0046949, Lj4g3v1970870, Lj4g3v1784850, Lj3g3v1569010, Lj0g3v0122839, Lj0g3v0041579, Lj0g3v0109619, Lj0g3v0163259, Lj6g3v0792050, Lj0g3v0208099, Lj5g3v0296280, Lj2g3v0092570, Lj0g3v0110649, Lj5g3v2241080, Lj3g3v3043320, Lj4g3v2820240, Lj1g3v0271580, Lj1g3v0841370, Lj3g3v2824300, Lj0g3v0242599, Lj5g3v1224670, Lj0g3v0260529,
Lj5g3v2112190, Lj1g3v4955530, Lj0g3v0131909, Lj1g3v0416250, Lj4g3v1215080, Lj0g3v0108129, Lj6g3v0365860.3, Lj1g3v4955260, Lj0g3v0034829, Lj0g3v0160509, Lj0g3v0108879, Lj3g3v0950920, Lj0g3v0166009, Lj6g3v0896470, Lj2g3v0044950, Lj6g3v0857830, Lj3g3v2318020, Lj6g3v0927220, Lj3g3v2664380, Lj1g3v0003100, Lj6g3v1187490, Lj6g3v0938290, Lj3g3v3338580, Lj1g3v3330170, Lj6g3v1629960,
Lj0g3v0139179, Lj1g3v0487830, Lj0g3v0079099, Lj1g3v4317600, Lj0g3v0186509, Lj0g3v0249189, Lj1g3v1077710, Lj5g3v1452300, Lj2g3v0911850, Lj2g3v1659550, Lj1g3v4691680, Lj0g3v0131519, Lj3g3v0460950, Lj4g3v1881810, Lj1g3v1217920, Lj0g3v0047989, Lj6g3v2192260, Lj0g3v0101699, Lj0g3v0195809, Lj0g3v0239789, Lj3g3v0397190, Lj6g3v1984390, Lj3g3v1378220, Lj0g3v0250219, Lj1g3v3641790,
Lj3g3v2318050, Lj1g3v3716280, Lj1g3v2141110, Lj0g3v0225179, Lj1g3v1820930, Lj1g3v1787480, Lj2g3v1573040, Lj0g3v0258069, Lj4g3v1635210, Lj0g3v0266049, Lj0g3v0271779, Lj3g3v3085840, Lj3g3v0822530, Lj3g3v1602750, Lj0g3v0200139, Lj6g3v1055580, Lj2g3v1415490, Lj6g3v1948650, Lj5g3v2297860, Lj2g3v2748860, Lj6g3v1382410, Lj0g3v0161259, Lj1g3v4226690, Lj1g3v0112710, Lj0g3v0283099,
Lj2g3v2905030, Lj0g3v0134079, Lj1g3v3116390, Lj6g3v1838430, Lj1g3v3892070, Lj0g3v0065229, Lj4g3v1597010, Lj5g3v1602430, Lj0g3v0223199.3, Lj6g3v1077210, Lj4g3v1635340, Lj0g3v0140479, Lj0g3v0117429, Lj2g3v0025870, Lj6g3v0920830, Lj1g3v2155480, Lj0g3v0123249, Lj2g3v1659240, Lj2g3v1155170, Lj1g3v3053630, Lj4g3v1089310, Lj2g3v0276780, Lj6g3v1888030, Lj0g3v0044929, Lj3g3v0290290,
Lj4g3v1920940, Lj2g3v2878400, Lj2g3v1338930, Lj1g3v4564950, Lj1g3v2216430, Lj5g3v2298000, Lj1g3v4372170, Lj0g3v0050709, Lj0g3v0220839, Lj0g3v0059729, Lj0g3v0193399, Lj6g3v1515910, Lj0g3v0115269, Lj0g3v0179239, Lj2g3v0855240, Lj0g3v0075379, Lj2g3v1102930, Lj4g3v2883300, Lj1g3v0112980, Lj2g3v3184280, Lj2g3v1105100, Lj3g3v2987110, Lj0g3v0128229, Lj0g3v0210039, Lj5g3v0104720,
Lj1g3v4446910, Lj3g3v2388610, Lj4g3v0119780, Lj0g3v0186409, Lj0g3v0109819, Lj5g3v1302260, Lj6g3v1177290, Lj2g3v3303500, Lj1g3v2139690, Lj4g3v1683240, Lj0g3v0098699, Lj6g3v1450740, Lj1g3v1526290, Lj0g3v0205119, Lj1g3v1798780, Lj0g3v0200789, Lj0g3v0067199, Lj0g3v0055969, Lj0g3v0045869, Lj0g3v0244989, Lj0g3v0227619, Lj2g3v3222870, Lj0g3v0024239, Lj4g3v2214930, Lj1g3v4692790,
Lj4g3v2192510, Lj1g3v1464170, Lj0g3v0154869, Lj1g3v3358610, Lj3g3v1739290, Lj2g3v0237310, Lj0g3v0105959, Lj4g3v2551470, Lj5g3v0380050, Lj3g3v2247050, Lj3g3v1855310, Lj3g3v2681670, Lj4g3v1909910, Lj2g3v1980810, Lj1g3v4729060, Lj0g3v0082169, Lj0g3v0284749, Lj3g3v2320550, Lj1g3v0295770, Lj0g3v0101769, Lj4g3v1202050, Lj0g3v0089499, Lj0g3v0109359, Lj4g3v1188680, Lj5g3v1602420,
Lj1g3v2358970, Lj1g3v2582190, Lj5g3v1602360, Lj1g3v2546210, Lj1g3v3608350, Lj4g3v2020520, Lj2g3v3338870, Lj0g3v0023649, Lj0g3v0048799, Lj1g3v4317650, Lj4g3v2580380, Lj0g3v0194829, Lj0g3v0209279, Lj5g3v1207930, Lj1g3v2296520, Lj2g3v0766440, Lj3g3v0160740, Lj4g3v1877100, Lj4g3v3014320, Lj2g3v2173010, Lj0g3v0161219, Lj2g3v0523400, Lj0g3v0043809, Lj0g3v0227609, Lj1g3v1943870,
Lj2g3v3316680, Lj0g3v0264439, Lj5g3v0655940, Lj1g3v1698920, Lj2g3v2748830, Lj6g3v1329790, Lj5g3v0900810, Lj3g3v3700170, Lj1g3v3580620, Lj6g3v0433990, Lj0g3v0194639, Lj3g3v0681370, Lj4g3v1333210, Lj2g3v1104020, Lj0g3v0204049, Lj3g3v2340910, Lj4g3v0485740, Lj0g3v0007879, Lj0g3v0219819, Lj0g3v0219519, Lj0g3v0105209, Lj0g3v0003149, Lj1g3v2807880, Lj3g3v0740480, Lj1g3v1465210,
Lj1g3v5020760, Ljmitog3v0000100, Lj6g3v2043120, Lj0g3v0000829, Lj0g3v0246479, Lj6g3v1333020, Lj0g3v0163579, Lj0g3v0134799, Lj0g3v0288129, Lj0g3v0264849, Lj3g3v1970080, Lj2g3v2904710.2, Lj2g3v1987490, Lj6g3v1618160, Lj5g3v1697450, Lj4g3v1034400, Lj0g3v0279079, Lj6g3v0001220, Lj5g3v2258550, Lj1g3v2092130, Lj2g3v1196690, Lj0g3v0282629, Lj5g3v1119490, Lj0g3v0217969, Lj5g3v0659890,
Lj5g3v0856890, Lj3g3v1261130, Lj5g3v0391510, Lj3g3v1063630, Lj4g3v0771120, Lj4g3v1335190, Lj0g3v0154939, Lj1g3v1698910, Lj6g3v0144910, Lj4g3v0486250, Lj1g3v4729050, Lj0g3v0032769, Lj3g3v1015510, Lj0g3v0285319, Lj4g3v0338510, Lj0g3v0267399, Lj4g3v0988870, Lj0g3v0075169, Lj0g3v0219139, Lj4g3v0668260, Lj4g3v0473070, Lj0g3v0078479, Lj3g3v2660990, Lj3g3v3142930, Lj0g3v0209059,
Lj0g3v0099699, Lj2g3v2017590, Lj1g3v1316870, Lj1g3v4851620, Lj0g3v0139619, Lj0g3v0105629, Lj0g3v0274989, Lj3g3v0598500, Lj2g3v2902470, Lj1g3v4118230, Lj0g3v0172359, Lj2g3v3133960, Lj1g3v0162500, Lj0g3v0288639, Lj4g3v1285020, Lj4g3v0959990, Lj6g3v1970190, Lj4g3v1036440, Lj0g3v0177289, Lj0g3v0091299, Lj1g3v5034490, Lj0g3v0168659, Lj6g3v1879990, Lj0g3v0141409, Lj1g3v2156630,
Lj5g3v2264090, Lj0g3v0255679, Lj1g3v1548800, Lj2g3v0621120, Lj4g3v1388230, Lj2g3v1168840, Lj1g3v3768270, Lj5g3v0724710, Lj2g3v2724450, Lj0g3v0212319, Lj0g3v0068789, Lj0g3v0215869, Lj1g3v1091030, Lj4g3v1334970, Lj0g3v0098059, Lj2g3v2000320, Lj0g3v0200939, Lj2g3v1575420, Lj0g3v0257549, Lj0g3v0178079, Lj4g3v1833600, Lj1g3v0887590, Lj3g3v1182390, Ljchlorog3v0000180, Lj0g3v0053989,
Lj0g3v0134949, Lj4g3v2016190, Lj0g3v0057359, Lj1g3v4288800, Lj6g3v1618170, Lj4g3v3014640, Lj0g3v0058119, Lj1g3v1788280, Lj0g3v0169139, Lj3g3v2577170, Lj3g3v2780570, Lj1g3v0052580, Lj4g3v2478450, Lj0g3v0082929, Lj0g3v0139069, Lj6g3v1705040, Lj1g3v4806360, Lj2g3v1705390, Lj1g3v0489010, Lj3g3v0754840, Lj0g3v0172329, Lj1g3v2608010, Lj3g3v0669140, Lj3g3v2921120, Lj2g3v0766400,
Lj1g3v4804100, Lj3g3v2888320, Lj0g3v0069129, Lj0g3v0078459, Lj0g3v0139079, Lj2g3v1550380, Lj3g3v2441850, Lj3g3v2768240, Lj3g3v3513740, Lj5g3v0757260, Lj2g3v2001440, Lj1g3v3979290, Lj3g3v0290360, Lj1g3v1991530, Lj0g3v0103669, Lj3g3v2574480, Lj6g3v2044610, Lj6g3v1077690, Lj4g3v2629890, Lj4g3v0462590, Lj0g3v0182279, Lj3g3v2185900, Lj1g3v0268760, Lj0g3v0259599, Lj0g3v0046309,
Lj3g3v2928420, Lj3g3v1592710, Lj0g3v0116129, Lj0g3v0273839, Lj3g3v2995690, Lj0g3v0033139, Lj5g3v2166200, Lj4g3v0451340, Lj0g3v0279809, Lj6g3v2274680, Lj1g3v1031180, Lj0g3v0161689, Lj0g3v0038039, Lj1g3v4058490, Lj0g3v0169149, Lj6g3v0704480, Lj0g3v0146729, Lj5g3v1496750, Lj3g3v3599410, Lj0g3v0243199, Lj0g3v0263129, Lj4g3v1330640, Lj2g3v1349370, Lj3g3v0290600, Lj1g3v4564920,
Lj5g3v1533450, Lj3g3v3312880, Lj0g3v0093829, Lj2g3v1734740, Lj1g3v4763720, Lj5g3v1483540, Lj0g3v0088559, Lj6g3v1722710, Lj2g3v1705400, Lj6g3v1949700, Lj4g3v1073500, Lj6g3v1018240, Lj0g3v0204149, Lj1g3v4594340, Lj3g3v3736620, Lj1g3v1183510, Lj4g3v1335590, Lj1g3v3892080, Lj1g3v1785660, Lj6g3v0927230, Lj0g3v0155339, Lj1g3v3975540, Lj0g3v0010219, Lj2g3v2002240, Lj0g3v0182199
